Type VI secretion system in Aphanizomenon flos-aquae DEX188

Genome GCA_017346855.1 (Cyanobacteriota); 2 of 25 orthologous groups present.

- TssI, Type VI secretion system spike component VgrG/TssI (COG3501): HEQ12_15930 (QSV68252.1, 589 aa)
- PAAR, Type VI secretion system tip component, contains N-terminal Pro-Ala-Ala-Arg (PAAR) domain (COG4104): HEQ12_15935 (QSV68253.1, 164 aa)
Not found in this genome: TssA (COG3515), TssB (COG3516), TssC (COG3517), TssD (COG3157), TssE (COG3518), TssF (COG3519), TssG (COG3520), TssJ (COG3521), TssK (COG3522), TssL (COG3455), TssM (COG3523), TssN (COG6047), TssO (COG6048), Fha1 (COG3456), TagF (COG3913), TagJ (COG4455), TagO (COG6040), Tai4 (COG6045), Tsi6 (COG6042), Tsi6 (COG6043), TsiV (COG6046), Tae4 (COG6044), VasL (COG6041)
